Alanine and Aspartate Metabolism in Comamonas badia DSM 17552
Subsystem of EMBL GEMs Comamonas badia DSM 17552, a genome-scale metabolic model of Comamonas badia DSM 17552. It holds 11 reactions and 12 genes.
The model file names no subsystems; reactions are grouped by the subsystem or pathway that their identifiers have in BiGG, VMH, KEGG or MetaCyc, so a group may be only a fragment of its pathway.

- L-Alanine <=> D-Alanine in the cytosol. Alanine racemase (EC 5.1.1.1), encoded by WP_024538289.1.
- D-Alanine + Flavin adenine dinucleotide oxidized + H2O => Flavin adenine dinucleotide reduced + Ammonium + Pyruvate in the cytosol. D-Amino acid dehydrogenase (EC 1.4.99.1), encoded by WP_024537098.1.
- 2-Oxoglutarate + L-Alanine <=> L-Glutamate + Pyruvate in the cytosol. L-alanine transaminase (EC 2.6.1.2), encoded by WP_024536937.1 or WP_024539290.1.
- 2-Oxoglutarate + L-Aspartate <=> L-Glutamate + Oxaloacetate in the cytosol. Aspartate transaminase (EC 2.6.1.1), encoded by WP_024536937.1 or WP_024537957.1 or WP_024539290.1 or WP_024539435.1 or WP_029695671.1.
- L-Alanine + Oxaloacetate <=> L-Aspartate + Pyruvate in the cytosol. E L-alanine-alpha-keto acid aminotransferase (EC 2.6.1.12), encoded by WP_024538233.1.
- L-Aspartate + ATP + Ammonium => AMP + L-Asparagine + H+ + Diphosphate in the cytosol. Asparagine synthetase (EC 6.3.1.1), encoded by WP_024539842.1.
- L-Asparagine + H2O => L-Aspartate + Ammonium in the cytosol. L-asparaginase (EC 3.5.1.38), encoded by WP_024539842.1.
- L-Aspartate + H2O + O2 => Hydrogen peroxide + Ammonium + Oxaloacetate in the cytosol. L-aspartate oxidase (EC 1.4.3.2), encoded by WP_024538929.1.
- L-Aspartate => Fumarate + Ammonium in the cytosol. L-aspartase (EC 4.3.1.1), encoded by WP_024537246.1.
- 4-Phospho-L-aspartate + H+ + Nicotinamide adenine dinucleotide phosphate - reduced => L-Aspartate 4-semialdehyde + Nicotinamide adenine dinucleotide phosphate + Phosphate in the cytosol. Aspartate semialdehyde dehydrogenase  irreversible (EC 1.2.1.11), encoded by WP_024537431.1.
- L-Asparagine + H2O => L-Aspartate + Ammonium in the periplasm. L-asparaginase (EC 3.5.1.38), encoded by WP_024539842.1.